Organism: Cuscuta australis. Proteins placed by automatic annotation (unreviewed entries).

Sub-pathway: L-glutamate 5-semialdehyde from L-glutamate
Step 2 of 2: glutamate-5-semialdehyde dehydrogenase (EC 1.2.1.41); glutamate 5-kinase (EC 2.7.2.11). Genes: DM860_003878 (A0A328CVJ4), DM860_000944 (A0A328DSK4)
  L-glutamate 5-semialdehyde + phosphate + NADP(+) = L-glutamyl 5-phosphate + NADPH + H(+) [RHEA:19541]
  L-glutamate + ATP = L-glutamyl 5-phosphate + ADP [RHEA:14877]

Sub-pathway: L-glutamate 5-semialdehyde from L-ornithine
Step 1 of 1: ornithine aminotransferase (EC 2.6.1.13). Genes: DM860_003452 (A0A328DKY8)
  a 2-oxocarboxylate + L-ornithine = L-glutamate 5-semialdehyde + an L-alpha-amino acid [RHEA:13877]

Sub-pathway: L-proline from L-glutamate 5-semialdehyde
Step 1 of 1: pyrroline-5-carboxylate reductase (EC 1.5.1.2). Genes: DM860_005912 (A0A328DV79)
  L-proline + NAD(+) = (S)-1-pyrroline-5-carboxylate + NADH + 2 H(+) [RHEA:14105]
  L-proline + NADP(+) = (S)-1-pyrroline-5-carboxylate + NADPH + 2 H(+) [RHEA:14109]

Pathway: L-proline biosynthesis (amino-acid biosynthesis) in Cuscuta australis.
